Protein modification > cysteine disulfide formation > mitochondrion > sulfhydryl oxidase (ERV1)
Zea mays, MapMan bin assignment (PLAZA 5.0)

Identifier: 18.12.3.1
Parent bin: Protein modification > cysteine disulfide formation > mitochondrion

Genes assigned to this bin (1):
- LOC100281926 (augmenter of liver regeneration)
